Organism: Phreatobacter cathodiphilus. Proteins placed by automatic annotation (unreviewed entries).

Member: trehalose-phosphatase (EC 3.1.3.12). Genes: otsB (C6569_17980, A0A2S0NF57)
  alpha,alpha-trehalose 6-phosphate + H2O = alpha,alpha-trehalose + phosphate [RHEA:23420]
Other members. Genes: treZ (C6569_20585, A0A2S0NGS8)

Pathway: trehalose biosynthesis (glycan biosynthesis) in Phreatobacter cathodiphilus.
